Asparagine Biosynthesis (PW405049)

Organism: Campylobacter showae CSUNSWCD
Category: Metabolic
Propagated by homology from PW000813

Summary
Asparagine is an amino acid used in protein synthesis, specifically the biosynthesis of glycoproteins. In E.coli, L-asparagine can be synthesized from L-aspartic acid by either utilizing asparagine synthetase B with L-glutamine or ammonia. Both reactions are driven by ATP however the reaction with ammonia utilizes both asparagine synthetase B and aspartate-ammonia ligase.

Proteins
Amidophosphoribosyltransferase; Aspartate aminotransferase

Genes in the diagram
purF

Compounds and other labels in the diagram
Adenosine monophosphate; Adenosine triphosphate; amidophosphoribosyltransferase; Ammonium; Hydrogen Ion; L-Asparagine; L-Aspartic acid; L-Glutamic acid; L-Glutamine; Oxalacetic acid; Oxoglutaric acid; Protein; Pyrophosphate; Water

Reactions among these elements
1. L-Aspartic acid + Oxoglutaric acid => Oxalacetic acid + L-Glutamic acid; catalyst: Aspartate aminotransferase